MapMan bin: Secondary metabolism > phenolics > flavonoid biosynthesis > polyketide/acetate pathway > 3-ketoacyl-CoA thiolase (KAT)
Species: Panicum hallii
Database: MapMan bin assignment (PLAZA 5.0)
Identifier: 9.2.2.1.3
Parent bin: Secondary metabolism > phenolics > flavonoid biosynthesis > polyketide/acetate pathway

Genes assigned to this bin (2):
- Pahal.1G448200
- Pahal.9G230200
